Organism: Kocuria varians. Proteins placed by automatic annotation (unreviewed entries).

Sub-pathway: L-tryptophan from chorismate
Step 1 of 5: anthranilate synthase (EC 4.1.3.27). Genes: trpE (KVA01_07890, A0A4Y4D4K2), trpE (CIB50_0001955, A0A7D7L2M4)
  chorismate + L-glutamine = anthranilate + pyruvate + L-glutamate + H(+) [RHEA:21732]
Step 2 of 5: anthranilate phosphoribosyltransferase (EC 2.4.2.18). Genes: trpD1 (KVA01_17150, A0A4Y4D9X3), trpD (CIB50_0001849, A0A7D7L3D7)
  N-(5-phospho-beta-D-ribosyl)anthranilate + diphosphate = 5-phospho-alpha-D-ribose 1-diphosphate + anthranilate [RHEA:11768]
Step 5 of 5: tryptophan synthase (EC 4.2.1.20). Genes: trpA (KVA01_07850, A0A4Y4D781), trpA (CIB50_0001951, A0A7D7L3H4)
  (1S,2R)-1-C-(indol-3-yl)glycerol 3-phosphate + L-serine = D-glyceraldehyde 3-phosphate + L-tryptophan + H2O [RHEA:10532]
Step 5 of 5: tryptophan synthase (EC 4.2.1.20); indole-3-glycerol-phosphate synthase (EC 4.1.1.48). Genes: trpBC (KVA01_07860, A0A4Y4D0H0), trpB (CIB50_0001952, A0A7D7KZR7)
  (1S,2R)-1-C-(indol-3-yl)glycerol 3-phosphate + L-serine = D-glyceraldehyde 3-phosphate + L-tryptophan + H2O [RHEA:10532]
  1-(2-carboxyphenylamino)-1-deoxy-D-ribulose 5-phosphate + H(+) = (1S,2R)-1-C-(indol-3-yl)glycerol 3-phosphate + CO2 + H2O [RHEA:23476]

Pathway: L-tryptophan biosynthesis (amino-acid biosynthesis) in Kocuria varians.
